[NiFe] hydrogenase maturation in Lutibacter maritimus

Class: Protein modification. Proteins placed by automatic annotation (unreviewed entries).

Member. Genes: SAMN04488006_2547 (A0A1I6RJT7)
  C-terminal L-cysteinyl-[HypE protein] + carbamoyl phosphate + ATP + H2O = C-terminal S-carboxamide-L-cysteinyl-[HypE protein] + AMP + phosphate + diphosphate + H(+) [RHEA:55636]
